L-serine biosynthesis in Microbacterium mitrae

Class: Amino-acid biosynthesis. Proteins placed by automatic annotation (unreviewed entries).

Sub-pathway: L-serine from 3-phospho-D-glycerate
Step 1 of 3: phosphoglycerate dehydrogenase (EC 1.1.1.95); 2-oxoglutarate reductase (EC 1.1.1.399). Genes: FVP60_02285 (A0A5C8HPB9)
  (2R)-3-phosphoglycerate + NAD(+) = 3-phosphooxypyruvate + NADH + H(+) [RHEA:12641]
  (R)-2-hydroxyglutarate + NAD(+) = 2-oxoglutarate + NADH + H(+) [RHEA:49612]
Step 2 of 3: phosphoserine transaminase (EC 2.6.1.52). Genes: FVP60_07100 (A0A5C8HPG7)
  O-phospho-L-serine + 2-oxoglutarate = 3-phosphooxypyruvate + L-glutamate [RHEA:14329]
  4-(phosphooxy)-L-threonine + 2-oxoglutarate = (R)-3-hydroxy-2-oxo-4-phosphooxybutanoate + L-glutamate [RHEA:16573]
Step 3 of 3: phosphoserine phosphatase (EC 3.1.3.3). Genes: serB (FVP60_01080, A0A5C8HQJ1)
  O-phospho-D-serine + H2O = D-serine + phosphate [RHEA:24873]
  O-phospho-L-serine + H2O = L-serine + phosphate [RHEA:21208]
